Organism: Macaca mulatta

Receptors in cell-cell communication lists:
- CR2: listed by ConnectomeDB2025; inferred from the human pair; PMID 16785534
- IFNAR1: listed by ConnectomeDB2025; inferred from the human pair; PMID 17174979, 1834641, 21856167
- IFNAR2: listed by ConnectomeDB2025; inferred from the human pair; PMID 10339405, 11888273, 17174979, 21854986, 21856167

Ligand: LOC694631